superpathway of guanosine nucleotides de novo biosynthesis I

Organism: Humulus lupulus
Source: HopCyc enzyme list, placed on PMN pathways by enzyme name (computationally predicted pathway/genome database)

Identifier: PWY-7228
Pathway class: Purine Nucleotide De Novo Biosynthesis
Sub-pathways: guanosine deoxyribonucleotides de novo biosynthesis I; guanosine ribonucleotides de novo biosynthesis
Linked pathways: IMP -> Inosine-5'-phosphate Biosynthesis
Evidence in the reference record: computational

Reaction steps:
[guanosine ribonucleotides de novo biosynthesis]
1. IMP + H2O + NAD+ <=> XMP + NADH + H+ (EC 1.1.1.205; IMP-DEHYDROG-RXN)
   enzyme: inosine 5'-monophosphate dehydrogenase, encoded by 003718F.G10
2. XMP + H2O + L-glutamine + ATP => 2 H+ + L-glutamate + GMP + diphosphate + AMP (EC 6.3.5.2; GMP-SYN-GLUT-RXN)
   enzyme: xanthosine-5'-phosphate:L-glutamine amido-ligase (AMP-forming), encoded by 002872F.G8, 001145F.G25, 001145F.G24
3. ATP + GMP <=> ADP + GDP (EC 2.7.4.8; GUANYL-KIN-RXN)
   enzyme: guanylate kinase, encoded by 001171F.G8, 004403F.G4
4. ATP + GDP => ADP + GTP (EC 2.7.4.6; GDPKIN-RXN)
   no enzyme is linked to this step in the database
[guanosine deoxyribonucleotides de novo biosynthesis I]
5. GDP + a reduced thioredoxin => dGDP + an oxidized thioredoxin + H2O (EC 1.17.4.1; GDPREDUCT-RXN)
   enzyme: ribonucleoside-diphosphate reductase, encoded by 000140F.G50, 001292F.G20, 004180F.G19, 000271F.G28
6. ATP + dGDP => ADP + dGTP (EC 2.7.4.6; DGDPKIN-RXN)
   no enzyme is linked to this step in the database

Genes (10): 003718F.G10, 002872F.G8, 001145F.G25, 001145F.G24, 001171F.G8, 004403F.G4, 000140F.G50, 001292F.G20, 004180F.G19, 000271F.G28
